Protein translocation > chloroplast > thylakoid membrane SRP insertion system > SRP43-SRP54 transit complex > component cpSRP54
Beta vulgaris, MapMan bin assignment (PLAZA 5.0)

Identifier: 23.1.7.3.2
Parent bin: Protein translocation > chloroplast > thylakoid membrane SRP insertion system > SRP43-SRP54 transit complex

Genes assigned to this bin (1):
- EL10Ac7g16902
